EMBL GEMs Frankia casuarinae CcI3: Transport
Organism: Frankia casuarinae CcI3
34 reactions and 31 genes.
The model file names no subsystems; reactions are grouped by the subsystem or pathway that their identifiers have in BiGG, VMH, KEGG or MetaCyc, so a group may be only a fragment of its pathway.

- H+ [extracellular space] + 2-Phosphoglycolate [extracellular space] ⇌ 2-Phosphoglycolate [cytosol] + H+ [cytosol]. 2 Phosphoglycolate transport inout via proton symport, no gene assigned.
- 3'-UMP [extracellular space] + H+ [extracellular space] ⇌ H+ [cytosol] + 3'-UMP [cytosol]. 3  UMP transport in via proton symport, no gene assigned.
- Acetyl-cystine-bimane [cytosol] ⇌ Acetyl-cystine-bimane [extracellular space]. ACYSBMNt, no gene assigned.
- AMP [extracellular space] + H+ [extracellular space] ⇌ AMP [cytosol] + H+ [cytosol]. AMP transport inout via proton symport, no gene assigned.
- Bimane [cytosol] ⇌ Bimane [extracellular space]. BMNt, no gene assigned.
- Co2+ [cytosol] ⇌ Co2+ [extracellular space]. Cobalt (Co+2) transport via diffusion (extracellular to cytoplasm), encoded by WP_011434753.1.
- Cys-Gly [extracellular space] + H+ [extracellular space] → Cys-Gly [cytosol] + H+ [cytosol]. Cys Gly transport in via symport, no gene assigned.
- D-Galactose [extracellular space] + H+ [extracellular space] → D-Galactose [cytosol] + H+ [cytosol]. D galactose transport in via proton symport, encoded by WP_083503473.1.
- ATP [cytosol] + H2O [cytosol] + L-Glutamine [extracellular space] → ADP [cytosol] + L-Glutamine [cytosol] + H+ [cytosol] + Phosphate [cytosol]. L-glutamine transport via ABC system (EC 3.6.3.21), encoded by WP_011437897.1 and WP_011437900.1 and WP_049760978.1 and WP_082456635.1.
- Glycerol [extracellular space] → Glycerol [cytosol]. Glycerol transport via uniport (facilitated diffusion), encoded by WP_011436740.1.
- H+ [extracellular space] + Myo-Inositol [extracellular space] ⇌ H+ [cytosol] + Myo-Inositol [cytosol]. Inositol transport in via proton symport, no gene assigned.
- ATP [cytosol] + H2O [cytosol] + L-Leucine [extracellular space] → ADP [cytosol] + H+ [cytosol] + L-Leucine [cytosol] + Phosphate [cytosol]. L-leucine transport via ABC system, encoded by WP_011434807.1 and WP_011434808.1 and WP_011434809.1 and WP_011434847.1 and WP_011436059.1.
- ATP [cytosol] + H2O [cytosol] + Magnesium [extracellular space] → ADP [cytosol] + H+ [cytosol] + Magnesium [cytosol] + Phosphate [cytosol]. Magnesium transport via ABC system (EC 3.6.3.2), encoded by WP_011437012.1.
- Magnesium [extracellular space] → Magnesium [cytosol]. Magnesium transport in/out via permease (no H+), encoded by WP_011434753.1 or WP_011438191.1.
- ATP [cytosol] + H2O [cytosol] + Mn2+ [extracellular space] → ADP [cytosol] + H+ [cytosol] + Mn2+ [cytosol] + Phosphate [cytosol]. Manganese transport via ABC system (EC 3.6.3.35), encoded by WP_011436888.1 and WP_011436890.1 and WP_011437878.1.
- Sodium [cytosol] + 2 H+ [extracellular space] → 2 H+ [cytosol] + Sodium [extracellular space]. Sodium proton antiporter (H:NA is 2), encoded by WP_011436980.1.
- ATP [cytosol] + H2O [cytosol] + Nickel [extracellular space] → ADP [cytosol] + H+ [cytosol] + Nickel [cytosol] + Phosphate [cytosol]. Nickel transport via ABC system (EC 3.6.3.24), encoded by WP_011435499.1.
- H+ [extracellular space] + Nitrate [extracellular space] → H+ [cytosol] + Nitrate [cytosol]. Nitrate transport in via proton symport, no gene assigned.
- H+ [periplasm] + Undecaprenyl diphosphate galactose-rhamnose-mannose-abequose-acetyl [cytosol] → H+ [cytosol] + Undecaprenyl diphosphate galactose-rhamnose-mannose-abequose-acetyl [periplasm]. O-antigen unit (O5) translocase, no gene assigned.
- Undecaprenyl diphosphate galactose-rhamnose-mannose-abequose-acetyl [periplasm] → Undecaprenyl diphosphate galactose-rhamnose-mannose-abequose-acetyl [extracellular space]. O-antigen unit (O5) translocase, no gene assigned.
- Phthiocerol dimycocerosate A (Mtb) [cytosol] → Phthiocerol dimycocerosate A (Mtb) [extracellular space]. Pdima translocase, no gene assigned.
- ATP [cytosol] + H2O [cytosol] + Phosphate [extracellular space] → ADP [cytosol] + H+ [cytosol] + 2 Phosphate [cytosol]. Phosphate transport via ABC system (EC 3.6.3.27), encoded by WP_011438616.1.
- H+ [extracellular space] + Shikimate [extracellular space] ⇌ H+ [cytosol] + Shikimate [cytosol]. SKMt2, encoded by WP_011436206.1.
- H+ [extracellular space] + Sulfate [extracellular space] → H+ [cytosol] + Sulfate [cytosol]. Sulfate transport in via proton symport, encoded by WP_011434890.1 or WP_011438069.1 or WP_011438349.1.
- ATP [cytosol] + H2O [cytosol] + Spermidine [extracellular space] → ADP [cytosol] + H+ [cytosol] + Phosphate [cytosol] + Spermidine [cytosol]. Spermidine transport via ABC system (EC 3.6.3.31), no gene assigned.
- H+ [periplasm] + Spermidine [periplasm] → H+ [cytosol] + Spermidine [cytosol]. Spermidine transport in via proton symport, no gene assigned.
- Sulfur [extracellular space] ⇌ Sulfur [cytosol]. Sulfur diffusion, spontaneous (no gene).
- Cadmium [cytosol] + H+ [extracellular space] + Potassium [extracellular space] → H+ [cytosol] + Potassium [cytosol] + Cadmium [extracellular space]. Cadminum transport out via antiport, encoded by WP_011436334.1.
- Potassium [cytosol] + Sodium [extracellular space] → Sodium [cytosol] + Potassium [extracellular space]. NAKtr, encoded by WP_011436329.1.
- ATP [cytosol] + H2O [cytosol] + Potassium [extracellular space] → ADP [cytosol] + H+ [cytosol] + Potassium [cytosol] + Phosphate [cytosol]. Potassium ABC transporter (EC 3.6.3.12), encoded by WP_011437669.1 and WP_011437670.1 and WP_011437671.1.
- Zinc [cytosol] + H+ [extracellular space] + Potassium [extracellular space] → H+ [cytosol] + Potassium [cytosol] + Zinc [extracellular space]. Zinc transport out via antiport, encoded by WP_011436334.1.
- ATP [cytosol] + H2O [cytosol] + Zinc [extracellular space] → ADP [cytosol] + H+ [cytosol] + Phosphate [cytosol] + Zinc [cytosol]. Zinc transport via ABC system (EC 3.6.3.5), encoded by WP_011436888.1 and WP_011436890.1 and WP_011437878.1.
- ATP [cytosol] + H2O [cytosol] + Cu2+ [extracellular space] → ADP [cytosol] + Cu2+ [cytosol] + H+ [cytosol] + Phosphate [cytosol]. Copper transport via ABC system (EC 3.6.3.4), encoded by WP_011434952.1.
- ATP [cytosol] + Cu2+ [cytosol] + H2O [cytosol] → ADP [cytosol] + H+ [cytosol] + Phosphate [cytosol] + Cu2+ [extracellular space]. Copper export via ATPase (EC 3.6.3.4), encoded by WP_011434952.1 or WP_011438536.1.